MapMan bin: RNA processing > pre-mRNA splicing > spliceosome assembly and disassembly > assembly factor (GEMIN2)
Species: Tripterygium wilfordii
Database: MapMan bin assignment (PLAZA 5.0)
Identifier: 16.2.7.2
Parent bin: RNA processing > pre-mRNA splicing > spliceosome assembly and disassembly

Genes assigned to this bin (3):
- TWI60G1520
- TWI34G1341
- TWI60G0507
